A KEGG organism pathway
Organism: Myroides profundi (Prokaryotes > Bacteria > Bacteroidota > Myroides)
Projected from a reference pathway through KEGG orthologs, so not all of it need apply to this organism.

Interactions and regulation (reference wiring, genes placed by orthology)
- Orthophosphate is linked to the complex of MPR_1906 [pstB] + MPR_1905 [pstA] + MPR_1904 [pstC] + MPR_1903 [pstS] (relation type not given).
- Lipoprotein is linked to the complex of MPR_1976 [lolD] + MPR_0698 [lolC_E_F]/MPR_0455 [lolC_E_F] (relation type not given).
- Lipopolysaccharide is linked to the complex of MPR_2931 [lptB] + MPR_2836 [lptG] + MPR_2694 [lptF] (relation type not given).
- Phospholipid is linked to the complex of MPR_3198 [mlaF] + MPR_3197 [mlaE] + MPR_1405 [mlaD] (relation type not given).

Genes
- MPR_1405: ABC-type transporter Mla maintaining outer membrane lipid asymmetry, periplasmic component MlaD [K02067]
- MPR_3197: ABC-type transporter Mla maintaining outer membrane lipid asymmetry, permease component MlaE [K02066]
- MPR_3198: ABC-type transporter Mla maintaining outer membrane lipid asymmetry, ATPase component MlaF [K02065]
- MPR_1903: ABC-type phosphate transport system, periplasmic component [K02040]
- MPR_1904: ABC-type phosphate transport system, permease component [K02037]
- MPR_1905: ABC-type phosphate transport system, permease component [K02038]
- MPR_1906: ABC-type phosphate transport system, ATPase component [K02036; EC 7.3.2.1]
- MPR_0698: ABC-type transport system, involved in lipoprotein release, permease component [K09808]
- MPR_0455: ABC-type transport system, involved in lipoprotein release, permease component [K09808]
- MPR_1976: ABC-type lipoprotein export system, ATPase component [K09810; EC 7.6.2.-]
- MPR_2694: lipopolysaccharide export system permease protein [K07091]
- MPR_2836: lipopolysaccharide export system permease protein [K11720]
- MPR_2931: ABC-type lipopolysaccharide export system, ATPase component [K06861; EC 7.5.2.5]
- MPR_0521: cell division transport system permease protein [K09811]
- MPR_1241: ABC-type ATPase involved in cell division [K09812]
- MPR_2413: ABC-type multidrug transport system, ATPase and permease component [K14698; EC 7.-.-.-]
- MPR_2412: ABC-type multidrug transport system, ATPase and permease component [K14699; EC 7.-.-.-]
- MPR_2786: ABC-type multidrug transport system, ATPase and permease component [K11085; EC 7.5.2.6]
- MPR_0905: ABC-type multidrug transport system, ATPase and permease component [K18889]
- MPR_0776: ABC-type multidrug transport system, ATPase and permease component [K18890]

The pathway described above: ABC transporters - Myroides profundi
KEGG pathway mpw02010
Class: Environmental Information Processing > Membrane transport

The ATP-binding cassette (ABC) transporters form one of the largest known protein families, and are widespread in bacteria, archaea, and eukaryotes. They couple ATP hydrolysis to active transport of a wide variety of substrates such as ions, sugars, lipids, sterols, peptides, proteins, and drugs. The structure of a prokaryotic ABC transporter usually consists of three components; typically two integral membrane proteins each having six transmembrane segments, two peripheral proteins that bind and hydrolyze ATP, and a periplasmic (or lipoprotein) substrate-binding protein. Many of the genes for the three components form operons as in fact observed in many bacterial and archaeal genomes. On the other hand, in a typical eukaryotic ABC transporter, the membrane spanning protein and the ATP-binding protein are fused, forming a multi-domain protein with the membrane-spanning domain (MSD) and the nucleotide-binding domain (NBD).
